Transport, Outer Membrane in Desulfitobacterium metallireducens DSM 15288 853 15A
Subsystem of EMBL GEMs Desulfitobacterium metallireducens DSM 15288 853 15A, a genome-scale metabolic model of Desulfitobacterium metallireducens DSM 15288 853 15A. It holds 7 reactions and 1 gene.
The model file names no subsystems; reactions are grouped by the subsystem or pathway that their identifiers have in BiGG, VMH, KEGG or MetaCyc, so a group may be only a fragment of its pathway.

- 3-Methylbutanoic acid [extracellular space] <-> 3-Methylbutanoic acid [periplasm]. 3-methylbutanoic acid transport via diffusion (extracellular to periplasm), encoded by WP_006715941.1.
- 4-Hydroxybenzoate [extracellular space] <-> 4-Hydroxybenzoate [periplasm]. 4-Hydroxybenzoate transport (extracellular), encoded by WP_006715941.1.
- Arsenate [extracellular space] <-> Arsenate [periplasm]. Arsenate transporter (extracellular to periplasm), encoded by WP_006715941.1.
- Benzoate [extracellular space] <-> Benzoate [periplasm]. Benzoate transport via diffusion (extracellular to periplasm), encoded by WP_006715941.1.
- Guanine [extracellular space] <-> Guanine [periplasm]. Guanine transport via diffusion (extracellular to periplasm), encoded by WP_006715941.1.
- 1-Propanol [extracellular space] <-> 1-Propanol [periplasm]. Propanol transport via diffusion (extracellular to periplasm), encoded by WP_006715941.1.
- Toluene [extracellular space] <-> Toluene [periplasm]. Toluene  outer membrane porin transport, encoded by WP_006715941.1.